L-rhamnose degradation in Hoskinsella hominis

Class: Carbohydrate degradation. Proteins placed by automatic annotation (unreviewed entries).

Sub-pathway: glycerone phosphate from L-rhamnose
Step 1 of 3: L-rhamnose isomerase (EC 5.3.1.14). Genes: rhaA (H9Q80_10250, A0A7G9GIP3)
  L-rhamnopyranose = L-rhamnulose [RHEA:23160]
